A KEGG organism pathway
Organism: Candidatus Electrothrix scaldis (Prokaryotes > Bacteria > Thermodesulfobacteriota > Electrothrix)
Genes are placed on KEGG's reference pathway by orthology. The organism may not use every step.

[Genes]
- nifS (SD837_10845): (GenBank) cysteine desulfurase NifS [K04487; EC 2.8.1.7]
- mnmA (SD837_09320): (GenBank) tRNA 2-thiouridine(34) synthase MnmA [K00566; EC 2.8.1.13]
- moaA (SD837_09720): (GenBank) GTP 3',8-cyclase MoaA [K03639; EC 4.1.99.22]
- moaC (SD837_08450): (GenBank) cyclic pyranopterin monophosphate synthase MoaC [K03637; EC 4.6.1.17]
- thiS (SD837_09200): (GenBank) sulfur carrier protein ThiS [K03154]
- thiS (SD837_12375): (GenBank) sulfur carrier protein ThiS [K03154]
- SD837_09210: M67 family metallopeptidase [K21140; EC 3.13.1.6]

Name of this pathway: Sulfur relay system - Candidatus Electrothrix scaldis
KEGG pathway esd04122
Class: Genetic Information Processing > Folding, sorting and degradation
